Organism: Vitis vinifera
Source: GrapeCyc enzyme list, placed on PMN pathways by enzyme name (computationally predicted pathway/genome database)

Reaction steps:
1. a palmitoleoyl-[acp] + a malonyl-[acp] + H+ => an (11Z)-3-oxooctadec-11-enoyl-[acp] + CO2 + a soluble [acyl-carrier protein] (EC 2.3.1.179)
   enzyme: 3-oxo-cis-vaccenoyl-[acp] synthase, encoded by Vitvi09g00058, Vitvi10g04662, Vitvi11g00041
2. an (11Z)-3-oxooctadec-11-enoyl-[acp] + NADPH + H+ => a (3R,11Z)-3-hydroxyoctadec-11-enoyl-[acp] + NADP+ (EC 1.1.1.100)
   no enzyme is linked to this step in the database
3. a (3R,11Z)-3-hydroxyoctadec-11-enoyl-[acp] => a (2E,11Z)-octadeca-2,11-dienoyl-[acp] + H2O (EC 4.2.1.59)
   no enzyme is linked to this step in the database
4. a (2E,11Z)-octadeca-2,11-dienoyl-[acp] + NADH + H+ => a cis-vaccenoyl-[acp] + NAD+ (EC 1.3.1.9)
   no enzyme is linked to this step in the database
5. a cis-vaccenoyl-[acp] + H2O => cis-vaccenate + a soluble [acyl-carrier protein] + H+ (EC 3.1.2.14; location: periplasm (sensu Gram-negative Bacteria), cytosol)
   no enzyme is linked to this step in the database

Genes (3): Vitvi09g00058, Vitvi10g04662, Vitvi11g00041

The pathway described above is: cis-vaccenate biosynthesis

Identifier: PWY-5973
Synonyms: cis vaccenic acid acid biosynthesis
Pathway class: Unsaturated Fatty Acid Biosynthesis
Linked pathways: a palmitoleoyl-[acp] -> palmitoleate biosynthesis I (from (5Z)-dodec-5-enoate); a cis-vaccenoyl-[acp] -> CDP-diacylglycerol biosynthesis II
Evidence in the reference record: experimental

Summary (from the reference record of this pathway):
The only unsaturated fatty acids found in Escherichia coli, palmitoleate and cis-vaccenate, comprise about one-half the fatty acid content of the organism. The proportion of unsaturated fatty acids is known to increase in Escherichia coli with lower growth temperature, a phenomenon found in most organisms that provides a mechanism for adjusting the lipid phase transition of the membrane phospholipids to differing temperatures. β-ketoacyl-ACP synthase II is the only enzyme that can catalyze the conversion of palmitoleate to cis-vaccenate, and is believed to play a major role in the thermal regulation of fatty acid composition of the membrane phospholipids of Escherichia coli [PMID 6988423]. β-ketoacyl-ACP synthase II is one of three β-ketoacyl-ACP synthases (KAS) in Escherichia coli: β-ketoacyl-ACP synthase I, β-ketoacyl-ACP synthase II and β-ketoacyl-ACP synthase III, encoded by fabB, fabF and fabH, respectively. It has been shown that β-ketoacyl-ACP synthase II is more active at low temperatures (relative to the overall rate of fatty acid synthesis) than at high temperatures [PMID 7002930]. This relative increase results in the production of cis-vaccenate rather than palmitoleate. Furthermore, because the former (but not the later) can be incorporated into both positions of sn-glycerol 3-phosphate, the synthesis of diunsaturated phospholipids occurs and the thermotrophic phase transition of the membrane phospholipids is lowered [PMID 6988423]. Some plant species such as Asclepias syriaca and Dolichandra unguis-cati (Doxantha unguis-cati L.) produce relatively high levels of palmitoleate and cis-vaccenate in their seed oils. The plastidal synthesis of cis-vaccenate from palmitoleate via KASII is thought to be similar to that of the Escherichia coli pathway (in [PMID 20943853]). KAS II enzymes (EC 2.3.1.179) have been characterized in Brassica napus [PMID 11442062] and Spinacia oleracea [PMID 6756317], and a NADH-dependent enoyl-ACP reductase (EC 1.3.1.9) has been characterized in these and several other plant species [PMID 6756317, 1912503, 7075600, 7125663].
